# Chloroalkane and chloroalkene degradation - Clostridium pasteurianum DSM 525 = ATCC 6013
KEGG pathway cpat00625
Organism: Clostridium pasteurianum DSM 525 = ATCC 6013 (Prokaryotes > Bacteria > Clostridia > Clostridium)
Derived from the reference map by orthology, which does not show that the pathway is active here.
Class: Metabolism > Xenobiotics biodegradation and metabolism

Reactions:
- Chloroacetaldehyde => Chloroacetic acid. Chloroacetaldehyde + NAD+ + H2O <=> Chloroacetic acid + NADH + H+ (R05286, EC 1.2.1.3). Catalysed by aldehyde dehydrogenase (NAD+): aldA (CLPA_c23760).
- trans-3-Chloro-2-propene-1-ol => trans-3-Chloroallyl aldehyde. trans-3-Chloro-2-propene-1-ol + NAD+ <=> trans-3-Chloroallyl aldehyde + NADH + H+ (R05233, EC 1.1.1.1). Catalysed by acetaldehyde dehydrogenase / alcohol dehydrogenase: adhE1 (CLPA_c05730), adhE2 (CLPA_c15160), adhE3 (CLPA_c15660), adhE4 (CLPA_c28930).
- trans-3-Chloroallyl aldehyde => trans-3-Chloroacrylic acid. trans-3-Chloroallyl aldehyde + H2O <=> trans-3-Chloroacrylic acid + 2 H+ (R05237, EC 1.2.1.3). Catalysed by aldehyde dehydrogenase (NAD+): aldA.
- cis-3-Chloro-2-propene-1-ol => cis-3-Chloroallyl aldehyde. cis-3-Chloro-2-propene-1-ol + NAD+ <=> cis-3-Chloroallyl aldehyde + NADH + H+ (R05234, EC 1.1.1.1). Catalysed by acetaldehyde dehydrogenase / alcohol dehydrogenase: adhE1, adhE2, adhE3, adhE4.
- cis-3-Chloroallyl aldehyde => cis-3-Chloroacrylic acid. cis-3-Chloroallyl aldehyde + H2O <=> cis-3-Chloroacrylic acid + 2 H+ (R05238, EC 1.2.1.3). Catalysed by aldehyde dehydrogenase (NAD+): aldA.
- Acetylene => Ethylene. Acetylene + Reduced ferredoxin + 2 H+ + ATP + H2O <=> Ethylene + Oxidized ferredoxin + ADP + Orthophosphate (R05496, EC 1.18.6.1). Catalysed by nitrogenase delta subunit: anfG (CLPA_c38170); nitrogenase molybdenum-iron protein alpha chain: nifD1 (CLPA_c02970), nifE1 (CLPA_c10420), nifE2 (CLPA_c10440), nifD2 (CLPA_c14360), nifD3 (CLPA_c15220), nifE6 (CLPA_c19390), nifE7 (CLPA_c21960), nifD8 (CLPA_c23850), nifD5 (CLPA_c33480), nifD4 (CLPA_c33540), nifE8 (CLPA_c33640), nifE9 (CLPA_c33680), nifD6 (CLPA_c33890), anfD (CLPA_c38180), nifD7 (CLPA_c38960); nitrogenase iron protein NifH: nifH1 (CLPA_c11150), nifH2 (CLPA_c14250), nifH3 (CLPA_c14340), nifH4 (CLPA_c14350), nifH5 (CLPA_c33550), nifH6 (CLPA_c38200); nitrogenase molybdenum-iron protein beta chain: anfK1 (CLPA_c02980), CLPA_c10430, nifK5 (CLPA_c10450), nifK1 (CLPA_c14370), CLPA_c15230, nifK2 (CLPA_c19400), CLPA_c21950, CLPA_c22050, CLPA_c23840, nifK4 (CLPA_c33530), CLPA_c33630, CLPA_c33670, CLPA_c33880, anfK2 (CLPA_c38160), CLPA_c38950.
